Nicotinate and nicotinamide metabolism in unclassified Flavonifractor (metagenomic species pangenome msp_0442)
Subsystem of Gut microbiome atlas model msp_0442, a genome-scale metabolic model of unclassified Flavonifractor (metagenomic species pangenome msp_0442). It holds 13 reactions.
The model file names no subsystems; reactions are grouped by the subsystem or pathway that their identifiers have in BiGG, VMH, KEGG or MetaCyc, so a group may be only a fragment of its pathway.

1. NAD+ phosphohydrolase, EC 3.6.1.22, 3.6.1.9
   H2O + NAD -> AMP + Nicotinamide ribonucleotide  (cytosol)

2. ATP:nicotinamide-nucleotide adenylyltransferase, EC 2.7.7.1, 2.7.7.18
   ATP + Nicotinamide ribonucleotide <-> NAD + PPi  (cytosol)

3. Nicotinamide ribonucleotide phosphohydrolase, EC 3.1.3.5
   H2O + Nicotinamide ribonucleotide -> Phosphate + H+ + N-Ribosylnicotinamide  (cytosol)

4. ATP:NAD+ 2'-phosphotransferase, EC 2.7.1.23
   ATP + NAD -> NADP + ADP  (cytosol)

5. L-aspartate oxidase, EC 1.4.3.16
   O2 + L-Aspartate -> H2O2 + H+ + Iminoaspartate  (cytosol)

6. nicotinate:NADP+ 6-oxidoreductase (hydroxylating), EC 1.17.1.5
   NADPH + H+ + 6-Hydroxynicotinate -> H2O + NADP + Niacin  (cytosol)

7. Nicotinate D-ribonucleotide:pyrophosphate phosphoribosyltransferase, EC 2.4.2.11
   PPi + Nicotinate ribonucleotide <-> H+ + PRPP + Niacin  (cytosol)

8. L-aspartate:NADP+ oxidoreductase (deaminating), EC 1.4.1.21
   NADP + L-Aspartate -> NADPH + 2 H+ + Iminoaspartate  (cytosol)

9. L-aspartate:NAD+ oxidoreductase (deaminating), EC 1.4.1.21
   NAD + L-Aspartate -> NADH + 2 H+ + Iminoaspartate  (cytosol)

10. Deamido-NAD+:L-glutamine amido-ligase (AMP-forming), EC 6.3.5.1
   H2O + ATP + L-Glutamine + Deamido-NAD -> NAD + PPi + AMP + L-Glutamate  (cytosol)

11. Deamino-NAD+ nucleotidohydrolase, EC 3.6.1.9, 3.6.1.22
   H2O + Deamido-NAD -> AMP + Nicotinate ribonucleotide  (cytosol)

12. ATP:nicotinamide-nucleotide adenylyltransferase, EC 2.7.7.1, 2.7.7.18
   ATP + Nicotinate ribonucleotide <-> PPi + Deamido-NAD  (cytosol)

13. Nicotinate D-ribonucleotide phosphohydrolase, EC 3.1.3.5
   H2O + Nicotinate ribonucleotide -> Phosphate + H+ + Nicotinate D-ribonucleoside  (cytosol)